# Starch and sucrose metabolism - Natronomonas halophila
KEGG pathway nho00500
Organism: Natronomonas halophila (Prokaryotes > Archaea > Methanobacteriota > Natronomonas)
Genes are placed on KEGG's reference pathway by orthology. The organism may not use every step.
Only part of this genome's gene assignments is listed here.
Class: Metabolism > Carbohydrate metabolism

[Reactions]
* D-Glucose 1-phosphate <=> D-Glucose 6-phosphate (R08639, EC 5.4.2.2). Catalysed by phosphomannomutase / phosphoglucomutase: glmM (HWV23_06165).
* D-Glucose 6-phosphate <=> D-Fructose 6-phosphate (R00771, EC 5.3.1.9). Catalysed by glucose-6-phosphate isomerase: HWV23_13915.
